A KEGG organism pathway
Organism: Paracoccus alcaliphilus (Prokaryotes > Bacteria > Alphaproteobacteria > Paracoccus)
The steps and any description are KEGG's general ones. This genome's genes are matched to them by orthology.

## Reactions
- Propenoyl-CoA <=> 3-Hydroxypropionyl-CoA. 3-Hydroxypropionyl-CoA <=> Propenoyl-CoA + H2O (R03045, EC 4.2.1.17). Catalysed by 3-hydroxyacyl-CoA dehydrogenase / enoyl-CoA hydratase / 3-hydroxybutyryl-CoA epimerase: JHW40_11165, JHW40_22835.
- 3-Oxopropanoate => Acetyl-CoA. 3-Oxopropanoate + CoA + NAD+ <=> Acetyl-CoA + CO2 + NADH + H+ (R00705, EC 1.2.1.18, 1.2.1.27). Catalysed by malonate-semialdehyde dehydrogenase (acetylating) / methylmalonate-semialdehyde dehydrogenase: JHW40_07365.
- 3-Oxopropanoate => Acetyl-CoA. 3-Oxopropanoate + CoA + NADP+ <=> Acetyl-CoA + CO2 + NADPH + H+ (R00706, EC 1.2.1.18). Catalysed by malonate-semialdehyde dehydrogenase (acetylating) / methylmalonate-semialdehyde dehydrogenase: JHW40_07365.
- beta-Alanine <=> 3-Oxopropanoate. beta-Alanine + 2-Oxoglutarate <=> 3-Oxopropanoate + L-Glutamate (R00908, EC 2.6.1.19). Catalysed by 4-aminobutyrate aminotransferase: JHW40_05490.
- beta-Alanine => Pantothenate. ATP + (R)-Pantoate + beta-Alanine <=> AMP + Diphosphate + Pantothenate (R02473, EC 6.3.2.1). Catalysed by pantoate--beta-alanine ligase: JHW40_09685.
- Malonyl-CoA => Acetyl-CoA. Malonyl-CoA <=> Acetyl-CoA + CO2 (R00233, EC 4.1.1.9). Catalysed by malonyl-CoA decarboxylase: JHW40_19815.
- 5,6-Dihydrouracil <=> 3-Ureidopropionate. 5,6-Dihydrouracil + H2O <=> 3-Ureidopropionate (R02269, EC 3.5.2.2). Catalysed by dihydropyrimidinase: hydA (JHW40_16055).
- 3-Ureidopropionate <=> beta-Alanine. 3-Ureidopropionate + H2O <=> beta-Alanine + CO2 + Ammonia (R00905, EC 3.5.1.6). Catalysed by beta-ureidopropionase / N-carbamoyl-L-amino-acid hydrolase: JHW40_16050.
- 3-Aminopropanal => beta-Alanine. 3-Aminopropanal + NAD+ + H2O <=> beta-Alanine + NADH + H+ (R00904, EC 1.2.1.3). Catalysed by aldehyde dehydrogenase (NAD+): JHW40_01850, JHW40_08000.
- 4-Aminobutyraldehyde => 4-Aminobutanoate. 4-Aminobutyraldehyde + NAD+ + H2O <=> 4-Aminobutanoate + NADH + H+ (R02549, EC 1.2.1.3). Catalysed by aldehyde dehydrogenase (NAD+): JHW40_01850, JHW40_08000.

The pathway described above: beta-Alanine metabolism - Paracoccus alcaliphilus
KEGG pathway palp00410
Class: Metabolism > Metabolism of other amino acids
